Histidine metabolism in Streptomyces viridochromogenes DSM 40736
Subsystem of EMBL GEMs Streptomyces viridochromogenes DSM 40736, a genome-scale metabolic model of Streptomyces viridochromogenes DSM 40736. It holds 16 reactions and 19 genes.
The model file names no subsystems; reactions are grouped by the subsystem or pathway that their identifiers have in BiGG, VMH, KEGG or MetaCyc, so a group may be only a fragment of its pathway.

1. Allantoate amidinohydrolase  reversible (ALLTAHr), EC 3.5.3.4
   Allantoate + H2O <=> (-)-Ureidoglycolate + Urea  (cytosol)
   Genes: WP_003993998.1 or WP_078507029.1

2. Phosphoribosylpyrophosphate synthetase (PRPPS), EC 2.7.6.1
   ATP + Alpha-D-Ribose 5-phosphate <=> AMP + H+ + 5-Phospho-alpha-D-ribose 1-diphosphate  (cytosol)
   Genes: WP_003990803.1

3. ATP phosphoribosyltransferase (ATPPRT), EC 2.4.2.17
   ATP + 5-Phospho-alpha-D-ribose 1-diphosphate => Diphosphate + 1-(5-Phosphoribosyl)-ATP  (cytosol)
   Genes: WP_003988913.1

4. Phosphoribosyl-ATP pyrophosphatase (PRATPP), EC 3.6.1.31
   H2O + 1-(5-Phosphoribosyl)-ATP => H+ + Diphosphate + 1-(5-Phosphoribosyl)-AMP  (cytosol)
   Genes: WP_003988914.1

5. Phosphoribosyl-AMP cyclohydrolase (PRAMPC), EC 3.5.4.19
   H2O + 1-(5-Phosphoribosyl)-AMP => 1-(5-Phosphoribosyl)-5-[(5-phosphoribosylamino)methylideneamino]imidazole-4-carboxamide  (cytosol)
   Genes: WP_003989579.1

6. 1-(5-phosphoribosyl)-5-[(5-phosphoribosylamino)methylideneamino)imidazole-4-carboxamide isomerase (PRMICI), EC 5.3.1.16
   1-(5-Phosphoribosyl)-5-[(5-phosphoribosylamino)methylideneamino]imidazole-4-carboxamide <=> 5-[(5-phospho-1-deoxyribulos-1-ylamino)methylideneamino]-1-(5-phosphoribosyl)imidazole-4-carboxamide  (cytosol)
   Genes: WP_003989583.1

7. Imidazole-glycerol-3-phosphate synthase (IG3PS), EC 4.1.3.-
   L-Glutamine + 5-[(5-phospho-1-deoxyribulos-1-ylamino)methylideneamino]-1-(5-phosphoribosyl)imidazole-4-carboxamide => 5-Amino-1-(5-Phospho-D-ribosyl)imidazole-4-carboxamide + D-erythro-1-(Imidazol-4-yl)glycerol 3-phosphate + L-Glutamate + H+  (cytosol)
   Genes: WP_003989581.1

8. Imidazoleglycerol-phosphate dehydratase (IGPDH), EC 4.2.1.19
   D-erythro-1-(Imidazol-4-yl)glycerol 3-phosphate => H2O + 3-(Imidazol-4-yl)-2-oxopropyl phosphate  (cytosol)
   Genes: WP_003989586.1

9. Histidinol-phosphate transaminase (HSTPT), EC 2.6.1.9
   L-Glutamate + 3-(Imidazol-4-yl)-2-oxopropyl phosphate => 2-Oxoglutarate + L-Histidinol phosphate  (cytosol)
   Genes: WP_003989587.1 or WP_003991444.1 or WP_078506829.1

10. Histidinol-phosphatase (HISTP), EC 3.1.3.15
   H2O + L-Histidinol phosphate => L-Histidinol + Phosphate  (cytosol)
   Genes: WP_003992836.1

11. Histidinol dehydrogenase (HISTD), EC 1.1.1.23
   H2O + L-Histidinol + 2 NAD+ => 3 H+ + L-Histidine + 2 NADH  (cytosol)
   Genes: WP_003989588.1

12. Histidase r (HISDr), EC 4.3.1.3
   L-Histidine => Ammonium + Urocanate  (cytosol)
   Genes: WP_003992596.1 or WP_052310402.1

13. Urocanase (URCN), EC 4.2.1.49
   H2O + Urocanate => 4-Imidazolone-5-propanoate  (cytosol)
   Genes: WP_003990740.1

14. Imidazolonepropionase (IZPN), EC 3.5.2.7
   H2O + 4-Imidazolone-5-propanoate => H+ + N-Formimidoyl-L-glutamate  (cytosol)
   Genes: WP_003990737.1

15. FORGLUIH, EC 3.5.3.13
   2 H+ + H2O + N-Formimidoyl-L-glutamate => Ammonia + N-Formyl-L-glutamate  (cytosol)
   Genes: WP_003990738.1

16. N-Formyl-L-glutamate amidohydrolase (NFORGLUAH), EC 3.5.1.68
   H2O + N-Formyl-L-glutamate => Formate + L-Glutamate + 2 H+  (cytosol)